Organism: Thermus filiformis. Proteins placed by automatic annotation (unreviewed entries).

Sub-pathway: IMP from hypoxanthine
Step 1 of 1: hypoxanthine phosphoribosyltransferase (EC 2.4.2.8). Genes: THFILI_05105 (A0A0D6XBB1)
  GMP + diphosphate = guanine + 5-phospho-alpha-D-ribose 1-diphosphate [RHEA:25424]
  IMP + diphosphate = hypoxanthine + 5-phospho-alpha-D-ribose 1-diphosphate [RHEA:17973]

Pathway: IMP biosynthesis via salvage pathway (purine metabolism) in Thermus filiformis.
